L-methionine biosynthesis via de novo pathway in Flavobacterium rivulicola

Class: Amino-acid biosynthesis. Proteins placed by automatic annotation (unreviewed entries).

Sub-pathway: L-homoserine from L-aspartate
Step 1 of 3: aspartate kinase (EC 2.7.2.4). Genes: HKT18_03520 (A0A7Y3R7B8)
  L-aspartate + ATP = 4-phospho-L-aspartate + ADP [RHEA:23776]
Step 1 of 3: aspartate kinase (EC 2.7.2.4); homoserine dehydrogenase (EC 1.1.1.3). Genes: thrA (HKT18_04610, A0A7Y3VYA3)
  L-aspartate + ATP = 4-phospho-L-aspartate + ADP [RHEA:23776]
  L-homoserine + NAD(+) = L-aspartate 4-semialdehyde + NADH + H(+) [RHEA:15757]
  L-homoserine + NADP(+) = L-aspartate 4-semialdehyde + NADPH + H(+) [RHEA:15761]
Step 2 of 3: aspartate-semialdehyde dehydrogenase (EC 1.2.1.11). Genes: asd (HKT18_03410, A0A7Y3R8E3)
  L-aspartate 4-semialdehyde + phosphate + NADP(+) = 4-phospho-L-aspartate + NADPH + H(+) [RHEA:24284]
Step 3 of 3: homoserine dehydrogenase (EC 1.1.1.3). Genes: HKT18_00250 (A0A7Y3R657)
  L-homoserine + NAD(+) = L-aspartate 4-semialdehyde + NADH + H(+) [RHEA:15757]
  L-homoserine + NADP(+) = L-aspartate 4-semialdehyde + NADPH + H(+) [RHEA:15761]

Sub-pathway: L-methionine from L-homocysteine (MetH route)
Step 1 of 1: methionine synthase (EC 2.1.1.13). Genes: metH (HKT18_00240, A0A7Y3R680)
  (6S)-5-methyl-5,6,7,8-tetrahydrofolate + L-homocysteine = (6S)-5,6,7,8-tetrahydrofolate + L-methionine [RHEA:11172]
